L-phenylalanine degradation in Flavobacterium alkalisoli

Class: Amino-acid degradation. Proteins placed by automatic annotation (unreviewed entries).

Other members. Genes: fahA (FUA48_16330, A0A5B9FVT1)
